# One carbon pool by folate - Methanocaldococcus infernus
KEGG pathway mif00670
Organism: Methanocaldococcus infernus (Prokaryotes > Archaea > Methanobacteriota > Methanocaldococcus)
Projected from a reference pathway through KEGG orthologs, so not all of it need apply to this organism.
Class: Metabolism > Metabolism of cofactors and vitamins

Reactions
  L-Methionine => S-Adenosyl-L-methionine. Orthophosphate + Diphosphate + S-Adenosyl-L-methionine <=> ATP + L-Methionine + H2O (R00177, EC 2.5.1.6). Catalysed by S-adenosylmethionine synthetase: Metin_1164.
  5,10-Methylenetetrahydrofolate <=> Dihydrofolate. dUMP + 5,10-Methylenetetrahydrofolate <=> Dihydrofolate + dTMP (R02101, EC 2.1.1.45). Catalysed by thymidylate synthase: Metin_0120.
